A KEGG organism pathway
Organism: Streptomyces roseirectus (Prokaryotes > Bacteria > Actinomycetota > Streptomyces)
The steps and any description are KEGG's general ones. This genome's genes are matched to them by orthology.

Reactions:
L-4-Hydroxyphenylglycine + L-Arginine + L-Serine => Nocardicin G. 5 ATP + 3 L-4-Hydroxyphenylglycine + L-Arginine + L-Serine + H2O <=> 5 AMP + 5 Diphosphate + Nocardicin G + L-4-Hydroxyphenylglycyl-L-arginine (R10880). Catalysed by MbtH protein: IAG44_39335, IAG44_40645, IAG44_03590, IAG44_04220.
L-Aspartate => 4-Phospho-L-aspartate. ATP + L-Aspartate <=> ADP + 4-Phospho-L-aspartate (R00480, EC 2.7.2.4). Catalysed by aspartate kinase: IAG44_18265, IAG44_38345.
Sulfate => Adenylyl sulfate. ATP + Sulfate <=> Diphosphate + Adenylyl sulfate (R00529, EC 2.7.7.4). Catalysed by sulfate adenylyltransferase subunit 1: IAG44_08575; sulfate adenylyltransferase subunit 2: cysD (IAG44_08570).
Pyruvate + L-Aspartate 4-semialdehyde => (2S,4S)-4-Hydroxy-2,3,4,5-tetrahydrodipicolinate. L-Aspartate 4-semialdehyde + Pyruvate <=> (2S,4S)-4-Hydroxy-2,3,4,5-tetrahydrodipicolinate + H2O (R10147, EC 4.3.3.7). Catalysed by 4-hydroxy-tetrahydrodipicolinate synthase: dapA (IAG44_30720), IAG44_30940, IAG44_02965, IAG44_03325, dapA (IAG44_10485).
(2S,4S)-4-Hydroxy-2,3,4,5-tetrahydrodipicolinate => 2,3,4,5-Tetrahydrodipicolinate. 2,3,4,5-Tetrahydrodipicolinate + NAD+ + H2O <=> (2S,4S)-4-Hydroxy-2,3,4,5-tetrahydrodipicolinate + NADH + H+ (R04198, EC 1.17.1.8). Catalysed by 4-hydroxy-tetrahydrodipicolinate reductase: IAG44_10500.
(2S,4S)-4-Hydroxy-2,3,4,5-tetrahydrodipicolinate => 2,3,4,5-Tetrahydrodipicolinate. 2,3,4,5-Tetrahydrodipicolinate + NADP+ + H2O <=> (2S,4S)-4-Hydroxy-2,3,4,5-tetrahydrodipicolinate + NADPH + H+ (R04199, EC 1.17.1.8). Catalysed by 4-hydroxy-tetrahydrodipicolinate reductase: IAG44_10500.
L-Tyrosine + 4-Hydroxyphenylglyoxylate => L-4-Hydroxyphenylglycine + 3-(4-Hydroxyphenyl)pyruvate. 4-Hydroxyphenylglyoxylate + L-Tyrosine <=> L-4-Hydroxyphenylglycine + 3-(4-Hydroxyphenyl)pyruvate (R06626, EC 2.6.1.103). Catalysed by (S)-3,5-dihydroxyphenylglycine transaminase: IAG44_40620.

Other genes on the map:
IAG44_18260: aspartate-semialdehyde dehydrogenase [K00133; EC 1.2.1.11]
IAG44_26910: aspartate-semialdehyde dehydrogenase [K00133; EC 1.2.1.11]

This pathway is Monobactam biosynthesis - Streptomyces roseirectus.
KEGG pathway sroi00261
Class: Metabolism > Biosynthesis of other secondary metabolites
